Organism: Utricularia gibba
Source: MapMan bin assignment (PLAZA 5.0)

Genes assigned to this bin (1):
- unitig_21.g20645

MapMan bin: Lipid metabolism > glycerolipid biosynthesis > phosphatidylethanolamine > mitochondrial phosphatidylserine decarboxylation pathway > phosphatidylserine-transfer-dependent route > UPS2-Mdm35 phospholipid transfer complex > component UPS2
Identifier: 5.2.4.3.1.1.1
Parent bin: Lipid metabolism > glycerolipid biosynthesis > phosphatidylethanolamine > mitochondrial phosphatidylserine decarboxylation pathway > phosphatidylserine-transfer-dependent route > UPS2-Mdm35 phospholipid transfer complex
